Toluene degradation in Brucella ovis (strain ATCC 25840 / 63/290 / NCTC 10512)
Subsystem of Path2Models BMID000000141488, a genome-scale metabolic model of Brucella ovis (strain ATCC 25840 / 63/290 / NCTC 10512). It holds 10 reactions and 5 genes.
The model assigns no subsystems; reactions are grouped by the KEGG pathway of their KEGG reaction, so a group may be only a fragment of its pathway. Arrows are two-way because the pipeline did not curate directions.

- H2O + 3-phenylphenol + NADP(+) <-> H(+) + dioxygen + NADPH + toluene in the intracellular. Toluene,NADPH:oxogen oxidoreductase (3-hydroxylating) (EC 1.14.13.-), encoded by tolQ.
- H(+) + NADH(2-) + dioxygen + toluene <-> toluene-cis-1,2-dihydrodiol + NAD(+) in the intracellular. toluene,NADH:oxygen oxidoreductase (1,2-hydroxylating) (EC 1.14.12.11), encoded by BOV_RS13795.
- H(+) + NADH(2-) + dioxygen + 2,4-dichlorotoluene <-> 2,4-dichlorotoluene dihydrodiol + NAD(+) in the intracellular. R09201 (EC 1.14.12.-), encoded by MetaCyc_GH2V_2777_MONOMER.
- H(+) + NADH(2-) + 4,6-dichloro-3-methylcatechol <-> 2,4-dichlorotoluene dihydrodiol + NAD(+) in the intracellular. R09213 (EC 1.3.1.-), no gene assigned.
- 2 H(+) + 3,5-dichloro-2-methyl-muconate <-> dioxygen + 4,6-dichloro-3-methylcatechol in the intracellular. R09214 (EC 1.13.11.-), no gene assigned.
- H2O + 2-chloro-5-methyl-dienelactone <-> H(+) + 2-chloro-5-methyl-maleylacetate in the intracellular. dienelactone hydrolase (EC 3.1.1.-, 3.1.1.45), no gene assigned.
- Cl(-) + 2-chloro-5-methyl-dienelactone <-> 3,5-dichloro-2-methyl-muconate in the intracellular. chloromuconate cycloisomerase (EC 5.5.1.7), encoded by MetaCyc_GH2V_984_MONOMER.
- H(+) + 3,5-dichloro-2-methyl-muconate <-> 3,5-dichloro-2-methyl-muconolactone in the intracellular. chloromuconate chloromuconate (EC 5.5.1.7), encoded by MetaCyc_GH2V_984_MONOMER.
- H2O + (E)-2-benzylidenesuccinyl-CoA(5-) <-> 2-carboxymethyl-3-hydroxyphenylpropionyl-CoA in the intracellular. R05599 (EC 4.2.1.-), encoded by MetaCyc_GH2V_1965_MONOMER.
- H(+) + 3-methyl-cis,cis-muconate <-> 4-carboxylatomethyl-4-methylbut-2-en-1,4-olide(1-) in the intracellular. 4-Methylmuconolactone lyase (decyclizing) (EC 5.5.1.1, 5.5.1.7), encoded by MetaCyc_GH2V_984_MONOMER.

Genes: BOV_RS13795, tolQ, MetaCyc_GH2V_2777_MONOMER, MetaCyc_GH2V_984_MONOMER, MetaCyc_GH2V_1965_MONOMER